N-acetylneuraminate degradation in Devosia insulae DS-56

Class: Amino-sugar metabolism. Proteins placed by automatic annotation (unreviewed entries).

Sub-pathway: D-fructose 6-phosphate from N-acetylneuraminate
Step 3 of 5: N-acylglucosamine-6-phosphate 2-epimerase (EC 5.1.3.9). Genes: VW23_013040 (A0A1E5XU79)
  an N-acyl-D-glucosamine 6-phosphate = an N-acyl-D-mannosamine 6-phosphate [RHEA:23932]
